Organism: Ligilactobacillus ceti DSM 22408. Proteins placed by automatic annotation (unreviewed entries).

Sub-pathway: CTP from cytidine
Step 1 of 3: uridine/cytidine kinase (EC 2.7.1.48). Genes: udk (IV53_GL000723, A0A0R2KH86)
  uridine + ATP = UMP + ADP + H(+) [RHEA:16825]
  cytidine + ATP = CMP + ADP + H(+) [RHEA:24674]

Pathway: CTP biosynthesis via salvage pathway (pyrimidine metabolism) in Ligilactobacillus ceti DSM 22408.
